Minicystis-rosea (paromita98/RECONSTRUCTION-OF-GENOME-SCALE-METABOLIC-MODEL): phosphatidylcholine biosynthesis III
Organism: Minicystis rosea
3 reactions.

1. S-Adenosyl-L-methionine:ethanolamine-phosphate N-methyltransferase (rxn01478_c0), EC 2.1.1.103
   S-Adenosyl-L-methionine + Phosphoethanolamine <=> H+ + S-Adenosyl-homocysteine + N-Methylethanolamine phosphate  (cytosol)
   KEGG R02037; MetaNetX MNXR105345

2. S-Adenosyl-L-methionine:phosphodimethylethanolamine N-methyltransferase (rxn04682_c0), EC 2.1.1.103
   H+ + S-Adenosyl-homocysteine + Phosphocholine => S-Adenosyl-L-methionine + Phosphodimethylethanolamine  (cytosol)
   KEGG R06869; MetaNetX MNXR105386

3. S-Adenosyl-L-methionine:methylethanolamine phosphate N-methyltransferase (rxn04681_c0), EC 2.1.1.103
   S-Adenosyl-L-methionine + N-Methylethanolamine phosphate => H+ + S-Adenosyl-homocysteine + Phosphodimethylethanolamine  (cytosol)
   KEGG R06868; MetaNetX MNXR105385